Path2Models BMID000000141258: Methane metabolism
Organism: Ustilago maydis (strain 521 / FGSC 9021)
23 reactions and 27 genes.
The model assigns no subsystems; reactions are grouped by the KEGG pathway of their KEGG reaction, so a group may be only a fragment of its pathway. Arrows are two-way because the pipeline did not curate directions.

- D-fructofuranose 1,6-bisphosphate(4-) <=> D-glyceraldehyde 3-phosphate + glycerone phosphate in the intracellular. D-fructose-1,6-bisphosphate D-glyceraldehyde-3-phosphate-lyase (glycerone-phosphate-forming) (EC 4.1.2.13), encoded by UM00674_1.
- H(+) + ADP + glycerone phosphate <=> ATP + glycerone in the intracellular. ATP:glycerone phosphotransferase (EC 2.7.1.29), encoded by UM00109_1.
- H(+) + D-fructofuranose 1,6-bisphosphate(4-) + ADP <=> ATP + beta-D-fructofuranose 6-phosphate(2-) in the intracellular. ATP:D-fructose-6-phosphate 1-phosphotransferase (EC 2.7.1.11), encoded by UM02512_1 or UM02703_1.
- H2O + D-fructofuranose 1,6-bisphosphate(4-) <=> beta-D-fructofuranose 6-phosphate(2-) + phosphate in the intracellular. D-Fructose-1,6-bisphosphate 1-phosphohydrolase (EC 3.1.3.11), encoded by UM02703_1 or UM02512_1.
- diphosphate(3-) + AMP + acetyl-CoA(4-) <=> CoA + acetate + ATP in the intracellular. Acetate:CoA ligase (AMP-forming) (EC 6.2.1.1), encoded by UM03069_1.
- acetyl phosphate(2-) + ADP <=> acetate + ATP in the intracellular. ATP:acetate phosphotransferase (EC 2.7.2.1, 2.7.2.15), encoded by UM03413_1.
- 2-oxoglutarate + O-phospho-L-serine <=> 3-phospho-hydroxypyruvate + L-glutamate in the intracellular. 3-Phosphoserine:2-oxoglutarate aminotransferase (EC 2.6.1.52), encoded by UM05531_1.
- H(+) + NADH(2-) + 3-phospho-hydroxypyruvate <=> 3-phospho-D-glycerate + NAD(+) in the intracellular. 3-Phospho-D-glycerate:NAD+ 2-oxidoreductase (EC 1.1.1.95), encoded by UM01233_1.
- 3-phospho-D-glycerate <=> 2-phospho-D-glycerate in the intracellular. 2-Phospho-D-glycerate 2,3-phosphomutase (EC 5.4.2.1, 5.4.2.4), encoded by UM02133_1 or UM02407_1 or UM05339_1.
- H2O + phosphoenolpyruvate <=> 2-phospho-D-glycerate in the intracellular. 2-phospho-D-glycerate hydro-lyase (phosphoenolpyruvate-forming) (EC 4.2.1.11), encoded by UM03356_1.
- H(+) + NADH(2-) + oxaloacetate <=> NAD(+) + (S)-malate in the intracellular. (S)-malate:NAD+ oxidoreductase (EC 1.1.1.299, 1.1.1.37, 1.1.1.38), encoded by UM00403_1 or UM04919_1.
- formate + NAD(+) <=> NADH(2-) + CO(2) in the intracellular. Formate:NAD+ oxidoreductase (EC 1.2.1.2), encoded by UM05170_1.
- H(+) + CO(2) + reduced ferredoxin + acetyl-CoA(4-) <=> CoA + oxidized ferredoxin + pyruvate in the intracellular. pyruvate:ferredoxin 2-oxidoreductase (CoA-acetylating) (EC 1.2.7.-, 1.2.7.1), encoded by UM00594_1 or UM02461_1 or UM03854_1 or UM06105_1.
- H2O + pyruvate + ATP <=> 2 H(+) + AMP + phosphoenolpyruvate + phosphate in the intracellular. ATP:pyruvate,water phosphotransferase (EC 2.7.9.2), encoded by UM00157_1.
- H(+) + oxaloacetate + phosphate <=> CO(2) + H2O + phosphoenolpyruvate in the intracellular. phosphate:oxaloacetate carboxy-lyase (adding phosphate;phosphoenolpyruvate-forming) (EC 4.1.1.31), encoded by UM05130_1.
- H(+) + NADH(2-) + S-formylglutathionate(1-) <=> S-(hydroxymethyl)glutathione(1-) + NAD(+) in the intracellular. S-(hydroxymethyl)glutathione dehydrogenase (EC 1.-.-.-, 1.1.1.284), encoded by UM06244_1.
- H(+) + NADH(2-) + formaldehyde <=> methanol + NAD(+) in the intracellular. methanol:NAD+ oxidoreductase (EC 1.1.1.244), encoded by UM03399_1.
- hydrogen peroxide + formaldehyde <=> methanol + dioxygen in the intracellular. Methanol:oxygen oxidereductase (EC 1.1.3.13), encoded by UM03399_1.
- 2 H(+) + 2 ferrocytochrome c + formaldehyde <=> methanol + 2 ferricytochrome c in the intracellular. methanol:ferricytochrome-c oxidoreductase (EC 1.1.2.7), encoded by UM03399_1.
- H2O + trimethylamine N-oxide + NADP(+) <=> trimethylamine + dioxygen + NADPH in the intracellular. N,N,N-trimethylamine,NADPH:oxygen oxidoreductase (N-oxide-forming) (EC 1.14.13.148, 1.14.13.8), encoded by UM03429_1.
- H2O + S-formylglutathionate(1-) <=> H(+) + formate + glutathione in the intracellular. S-Formylglutathione hydrolase (EC 3.1.2.12), encoded by UM04430_1.
- L-serine + glyoxylate <=> glycine + 3-hydroxypyruvate in the intracellular. L-Serine:glyoxylate aminotransferase (EC 2.6.1.45), encoded by UM02621_1.
- (6R)-5,10-methylenetetrahydrofolate + H2O + glycine <=> L-serine + (6S)-5,6,7,8-tetrahydrofolate in the intracellular. 5,10-Methylenetetrahydrofolate:glycine hydroxymethyltransferase (EC 2.1.2.1), encoded by UM00430_1.